Solute transport > carrier-mediated transport > DMT superfamily > NST-TPT group > nucleotide sugar transporter (UTR6)
Actinidia chinensis, MapMan bin assignment (PLAZA 5.0)

Identifier: 24.2.1.1.6
Parent bin: Solute transport > carrier-mediated transport > DMT superfamily > NST-TPT group

Genes assigned to this bin (3):
- Actinidia11309
- Actinidia35960
- Actinidia39858
